A KEGG organism pathway
Organism: Exiguobacterium marinum (Prokaryotes > Bacteria > Bacilli > Exiguobacterium)
Derived from the reference map by orthology, which does not show that the pathway is active here.

## Genes
  recJ (PTI97_04575): single-stranded-DNA-specific exonuclease RecJ [K07462; EC 3.1.-.-]
  ssb (PTI97_14325): single-stranded DNA-binding protein [K03111]
  recF (PTI97_14230): DNA replication/repair protein RecF [K03629]
  recO (PTI97_08695): DNA repair protein RecO [K03584]
  recR (PTI97_14110): recombination mediator RecR [K06187]
  recA (PTI97_07855): recombinase RecA [K03553]
  polA (PTI97_09015): DNA polymerase I [K02335; EC 2.7.7.7]
  ruvA (PTI97_04530): Holliday junction branch migration protein RuvA [K03550]
  ruvB (PTI97_04535): Holliday junction branch migration DNA helicase RuvB [K03551; EC 5.6.2.4]
  PTI97_01560: putative DNA binding domain-containing protein [K03655; EC 5.6.2.4]
  recG (PTI97_05485): ATP-dependent DNA helicase RecG [K03655; EC 5.6.2.4]
  PTI97_04680: ATP-dependent RecD-like DNA helicase [K03581; EC 3.1.11.5]
  PTI97_09075: DNA polymerase III subunit alpha [K02337; EC 2.7.7.7]
  PTI97_05835: PolC-type DNA polymerase III [K03763; EC 2.7.7.7]
  dnaN (PTI97_14240): DNA polymerase III subunit beta [K02338; EC 2.7.7.7]
  dnaX (PTI97_14120): DNA polymerase III subunit gamma/tau [K02343; EC 2.7.7.7]
  holA (PTI97_08855): DNA polymerase III subunit delta [K02340; EC 2.7.7.7]
  PTI97_13995: DNA polymerase III subunit delta' [K02341; EC 2.7.7.7]
  PTI97_07500: 3'-5' exonuclease [K02342; EC 2.7.7.7]
  priA (PTI97_05410): primosomal protein N' [K04066; EC 5.6.2.4]

This pathway is Homologous recombination - Exiguobacterium marinum.
KEGG pathway emm03440
Class: Genetic Information Processing > Replication and repair
